Organism: Aquipseudomonas ullengensis. Proteins placed by automatic annotation (unreviewed entries).

Member: tRNA (guanine(46)-N(7))-methyltransferase (EC 2.1.1.33). Genes: trmB (H3H51_17805, A0A7W4LPP7)
  guanosine(46) in tRNA + S-adenosyl-L-methionine = N(7)-methylguanosine(46) in tRNA + S-adenosyl-L-homocysteine [RHEA:42708]

Pathway: N(7)-methylguanine-tRNA biosynthesis (trna modification) in Aquipseudomonas ullengensis.
